S-adenosylmethioninamine biosynthesis in Romboutsia hominis

Class: Amine and polyamine biosynthesis. Proteins placed by automatic annotation (unreviewed entries).

Sub-pathway: S-adenosylmethioninamine from S-adenosyl-L-methionine
Step 1 of 1: adenosylmethionine decarboxylase (EC 4.1.1.50). Genes: speH (FRIFI_0374, A0A2P2BNF6)
  S-adenosyl-L-methionine + H(+) = S-adenosyl 3-(methylsulfanyl)propylamine + CO2 [RHEA:15981]
